Thiamine diphosphate biosynthesis in Brucella suis 1330

Class: Cofactor biosynthesis. Proteins placed by automatic annotation (unreviewed entries).

Sub-pathway: thiamine phosphate from 4-amino-2-methyl-5-diphosphomethylpyrimidine and 4-methyl-5-(2-phosphoethyl)-thiazole
Step 1 of 1: thiamine phosphate synthase (EC 2.5.1.3). Genes: thiE (BS1330_I0214, A0A0H3G1M1)
  4-methyl-5-(2-phosphooxyethyl)-thiazole + 4-amino-2-methyl-5-(diphosphooxymethyl)pyrimidine + H(+) = thiamine phosphate + diphosphate [RHEA:22328]
  2-[(2R,5Z)-2-carboxy-4-methylthiazol-5(2H)-ylidene]ethyl phosphate + 4-amino-2-methyl-5-(diphosphooxymethyl)pyrimidine + 2 H(+) = thiamine phosphate + CO2 + diphosphate [RHEA:47844]
  2-(2-carboxy-4-methylthiazol-5-yl)ethyl phosphate + 4-amino-2-methyl-5-(diphosphooxymethyl)pyrimidine + 2 H(+) = thiamine phosphate + CO2 + diphosphate [RHEA:47848]

Not placed at a step:
Member: aminopyrimidine aminohydrolase (EC 3.5.99.2). Genes: BS1330_I0212 (A0A0H3G4Y6)
  4-amino-5-aminomethyl-2-methylpyrimidine + H2O = 4-amino-5-hydroxymethyl-2-methylpyrimidine + NH4(+) [RHEA:31799]
  thiamine + H2O = 5-(2-hydroxyethyl)-4-methylthiazole + 4-amino-5-hydroxymethyl-2-methylpyrimidine + H(+) [RHEA:17509]
Other members. Genes: thiD (BS1330_I0218, A0A0H3G4Z0)
